Organism: Homo sapiens
Evidence: text mining, prediction, high-throughput screens or automatic expansion of pathway diagrams; not curated as such by hand

Text-mined or predicted regulation:
- Transcription factors without a cited paper, each regulates transcription of [this gene product]: CTCF, FOS, GATA2, GATA3, TFAP2C [PAZAR, DoRothEA confidence D]; FOXA1 [HOCOMOCO, JASPAR, PAZAR, DoRothEA confidence C]

Intercellular roles and location: cell surface, plasma membrane, receptor, transmembrane

Target: OR6B1
Identifier: O95007
Protein name: Olfactory receptor 6B1